Transferases: transferring nitrogenous groups (EC 2.6) in the metabolic network seed_Seed272947_1 of Rickettsia prowazekii (strain Madrid E)

- N-Succinyl-L-2,6-diaminoheptanedioate:2-oxoglutarate amino-transferase (rxn03087): 2-oxoglutarate + N-succinyl-(2S,6S)-2,6-diaminopimelate <=> (S)-2-succinylamino-6-oxoheptanedioate + L-glutamate [cytoplasm]. EC 2.6.1.17
- L-glutamine:D-fructose-6-phosphate isomerase (deaminating) (rxn00555): beta-D-fructose 6-phosphate + L-glutamine <=> alpha-D-glucosamine 6-phosphate + L-glutamate [cytoplasm]. EC 2.6.1.16
- 4-Hydroxy-L-glutamate:2-oxoglutarate aminotransferase (rxn02339): 4-hydroxy-2-oxoglutarate + L-glutamate <=> 2-oxoglutarate + (4S)-4-hydroxy-L-glutamate [cytoplasm]. Genes: peg.88. EC 2.6.1.23
- L-Isoleucine:2-oxoglutarate aminotransferase (rxn01575): (S)-3-methyl-2-oxopentanoate + L-glutamate <=> L-isoleucine + 2-oxoglutarate [cytoplasm]. Genes: peg.413. EC 2.6.1.42
- L-Aspartate:2-oxoglutarate aminotransferase (rxn00260): L-aspartate + 2-oxoglutarate <=> oxaloacetate + L-glutamate [cytoplasm]. Genes: peg.88. EC 2.6.1.1
- L-Leucine:2-oxoglutarate aminotransferase (rxn00806): L-leucine + 2-oxoglutarate <=> 4-methyl-2-oxopentanoate + L-glutamate [cytoplasm]. Genes: peg.413. EC 2.6.1.42
- L-Alanine:glyoxylate aminotransferase (rxn00272): L-alanine + glyoxylate <=> pyruvate + glycine [cytoplasm]. EC 2.6.1.44
- L-Alanine:2-oxoglutarate aminotransferase (rxn00191): L-alanine + 2-oxoglutarate <=> pyruvate + L-glutamate [cytoplasm]. EC 2.6.1.2
- L-Valine:2-oxoglutarate aminotransferase (rxn00903): L-valine + 2-oxoglutarate <=> 3-methyl-2-oxobutanoate + L-glutamate [cytoplasm]. Genes: peg.413. EC 2.6.1.42
